Biotin metabolism - Cellvibrio japonicus
KEGG pathway cja00780
Organism: Cellvibrio japonicus (Prokaryotes > Bacteria > other Gammaproteobacteria > Cellvibrio)
The steps and any description are KEGG's general ones. This genome's genes are matched to them by orthology.
Class: Metabolism > Metabolism of cofactors and vitamins

[Biotin biosynthesis, pimeloyl-ACP/CoA => biotin (module M00123, complete in this genome)]
Step 1: Pimeloyl-[acyl-carrier protein] => 8-Amino-7-oxononanoate. Pimeloyl-[acyl-carrier protein] + L-Alanine <=> 8-Amino-7-oxononanoate + Acyl-carrier protein + CO2 (R10124, EC 2.3.1.47). Catalysed by 8-amino-7-oxononanoate synthase: bioF (CJA_0427).
Step 2: New starting compound: Pimeloyl-CoA => 8-Amino-7-oxononanoate. Pimeloyl-CoA + L-Alanine <=> 8-Amino-7-oxononanoate + CoA + CO2 (R03210, EC 2.3.1.47). Catalysed by 8-amino-7-oxononanoate synthase: bioF.
Step 3: 8-Amino-7-oxononanoate => 7,8-Diaminononanoate. S-Adenosyl-L-methionine + 8-Amino-7-oxononanoate <=> S-Adenosyl-4-methylthio-2-oxobutanoate + 7,8-Diaminononanoate (R03231, EC 2.6.1.62). Catalysed by adenosylmethionine---8-amino-7-oxononanoate aminotransferase: bioA (CJA_2079).
Step 4: 7,8-Diaminononanoate => Dethiobiotin. ATP + 7,8-Diaminononanoate + CO2 <=> ADP + Orthophosphate + Dethiobiotin (R03182, EC 6.3.3.3). Catalysed by dethiobiotin synthetase: bioD (CJA_0429).
Step 5: Dethiobiotin => Biotin. Dethiobiotin + Sulfur donor + 2 S-Adenosyl-L-methionine + 2 e- + 2 H+ <=> Biotin + 2 L-Methionine + 2 5'-Deoxyadenosine (R01078, EC 2.8.1.6). Catalysed by biotin synthase: bioB (CJA_0426).

[Pimeloyl-ACP biosynthesis, BioC-BioH pathway, malonyl-ACP => pimeloyl-ACP (module M00572, partly present)]
Step 1: Malonyl-[acyl-carrier protein] => Malonyl-[acp] methyl ester. S-Adenosyl-L-methionine + Malonyl-[acyl-carrier protein] <=> S-Adenosyl-L-homocysteine + Malonyl-[acp] methyl ester (R09543, EC 2.1.1.197). Catalysed by malonyl-CoA O-methyltransferase: bioC (CJA_0428).
Step 2: Malonyl-[acp] methyl ester => 3-Ketoglutaryl-[acp] methyl ester. Malonyl-[acp] methyl ester + Malonyl-[acyl-carrier protein] <=> 3-Ketoglutaryl-[acp] methyl ester + CO2 + Acyl-carrier protein (R10115, EC 2.3.1.179, 2.3.1.41). Catalysed by 3-oxoacyl-[acyl-carrier-protein] synthase I: CJA_0097, fabB (CJA_0749); 3-oxoacyl-[acyl-carrier-protein] synthase II: fabF-2 (CJA_0117), CJA_1678.
Step 3: 3-Ketoglutaryl-[acp] methyl ester => 3-Hydroxyglutaryl-[acp] methyl ester. 3-Ketoglutaryl-[acp] methyl ester + NADPH + H+ <=> 3-Hydroxyglutaryl-[acp] methyl ester + NADP+ (R10116, EC 1.1.1.100). Catalysed by 3-oxoacyl-[acyl-carrier protein] reductase: CJA_0116, fabG (CJA_1676), CJA_2303.
Step 4: 3-Hydroxyglutaryl-[acp] methyl ester => Enoylglutaryl-[acp] methyl ester. 3-Hydroxyglutaryl-[acp] methyl ester <=> Enoylglutaryl-[acp] methyl ester + H2O (R10117, EC 4.2.1.59). Catalysed by 3-hydroxyacyl-[acyl-carrier-protein] dehydratase: fabZ (CJA_1123).
Step 5: Enoylglutaryl-[acp] methyl ester => Glutaryl-[acp] methyl ester. Reaction R10118. No gene is listed for this step.
Step 6: Glutaryl-[acp] methyl ester => 3-Ketopimeloyl-[acp] methyl ester. Glutaryl-[acp] methyl ester + Malonyl-[acyl-carrier protein] <=> 3-Ketopimeloyl-[acp] methyl ester + CO2 + Acyl-carrier protein (R10119, EC 2.3.1.179, 2.3.1.41). Catalysed by 3-oxoacyl-[acyl-carrier-protein] synthase I: CJA_0097, fabB; 3-oxoacyl-[acyl-carrier-protein] synthase II: fabF-2, CJA_1678.
Step 7: 3-Ketopimeloyl-[acp] methyl ester => 3-Hydroxypimeloyl-[acp] methyl ester. 3-Ketopimeloyl-[acp] methyl ester + NADPH + H+ <=> 3-Hydroxypimeloyl-[acp] methyl ester + NADP+ (R10120, EC 1.1.1.100). Catalysed by 3-oxoacyl-[acyl-carrier protein] reductase: CJA_0116, fabG, CJA_2303.
Step 8: 3-Hydroxypimeloyl-[acp] methyl ester => Enoylpimeloyl-[acp] methyl ester. 3-Hydroxypimeloyl-[acp] methyl ester <=> Enoylpimeloyl-[acp] methyl ester + H2O (R10121, EC 4.2.1.59). Catalysed by 3-hydroxyacyl-[acyl-carrier-protein] dehydratase: fabZ.
Step 9: Enoylpimeloyl-[acp] methyl ester => Pimeloyl-[acyl-carrier protein] methyl ester. Reaction R10122. No gene is listed for this step.
Step 10: Pimeloyl-[acyl-carrier protein] methyl ester => Pimeloyl-[acyl-carrier protein]. Reaction R09725. No gene is listed for this step.

[Further reactions]
  8-Amino-7-(carboxyamino)nonanoate => Dethiobiotin. 8-Amino-7-(carboxyamino)nonanoate + ATP <=> Dethiobiotin + ADP + Orthophosphate (R12934, EC 6.3.3.3). Catalysed by dethiobiotin synthetase: bioD.
  Biotin => Biotinyl-5'-AMP. ATP + Biotin <=> Diphosphate + Biotinyl-5'-AMP (R01074, EC 6.3.4.15). Catalysed by BirA family transcriptional regulator, biotin operon repressor / biotin---[acetyl-CoA-carboxylase] ligase: CJA_0677.
  Biotinyl-5'-AMP => Holo-[carboxylase]. Biotinyl-5'-AMP + Apo-[carboxylase] <=> AMP + Holo-[carboxylase] (R05145, EC 6.3.4.15). Catalysed by BirA family transcriptional regulator, biotin operon repressor / biotin---[acetyl-CoA-carboxylase] ligase: CJA_0677.

[Modules complete in this genome]
  Biotin biosynthesis, pimeloyl-ACP/CoA => biotin (M00123)
